Organism: Actinidia chinensis
Source: MapMan bin assignment (PLAZA 5.0)

Mercaptopyruvate sulfurtransferase (1):
Actinidia12766

Sulfur dioxygenase (1):
Actinidia03648

Desulfhydrase (5):
Actinidia06403 Actinidia17740 Actinidia21342 Actinidia22856 Actinidia11686

MapMan bin: Amino acid metabolism > degradation > cysteine
Identifier: 4.2.6
Parent bin: Amino acid metabolism > degradation
Child terms with annotated genes: Amino acid metabolism > degradation > cysteine > mercaptopyruvate sulfurtransferase (1); Amino acid metabolism > degradation > cysteine > sulfur dioxygenase (1); Amino acid metabolism > degradation > cysteine > cysteine desulfhydrase (5)
